One subsystem of 16bestgem Desmarestia herbacea MALE, a genome-scale metabolic model of Desmarestia herbacea: 8 reactions and 15 genes.

- ATP + D-myo-inositol 1,3,4,5,6-pentakisphosphate → ADP + phytate + H+ in the cytosol. ATP:1D-myo-inositol 1,3,4,5,6-pentakisphosphate 2-phosphotransferase, encoded by (D_herbacea_M_contig166_3642_1) or (D_herbacea_M_contig126_1781_1).
- phytate + ATP → 1D-myoinositol 5-diphosphate 1,2,3,4,6-pentakisphosphate + ADP in the cytosol. 5-diphosphoinositol-1,2,3,4,6-pentakisphosphate synthase, encoded by (D_herbacea_M_contig14_2374_1) or (D_herbacea_M_contig180_4263_1) or (D_herbacea_M_contig586_13054_1) or (D_herbacea_M_contig586_13057_1).
- ATP + 1D-myoinositol 5-diphosphate 1,2,3,4,6-pentakisphosphate → ADP + 1D-myo-inositol 1,5-bis(diphosphate) 2,3,4,6-tetrakisphosphate in the cytosol. ATP:1D-myo-inositol-5-diphosphate-pentakisphosphate phosphotransferase, encoded by (D_herbacea_M_contig335_8946_1 and D_herbacea_M_contig335_8949_1 and D_herbacea_M_contig586_13056_1 and D_herbacea_M_contig586_13057_1 and D_herbacea_M_contig335_8945_1) or (D_herbacea_M_contig335_8946_1 and D_herbacea_M_contig335_8948_1 and D_herbacea_M_contig586_13054_1 and D_herbacea_M_contig335_8949_1 and D_herbacea_M_contig586_13056_1 and D_herbacea_M_contig586_13057_1 and D_herbacea_M_contig335_8945_1) or (D_herbacea_M_contig49_11639_1) or (D_herbacea_M_contig335_8946_1 and D_herbacea_M_contig586_13057_1 and D_herbacea_M_contig335_8945_1) or (D_herbacea_M_contig26_6888_1) or (D_herbacea_M_contig586_13057_1 and D_herbacea_M_contig335_8945_1) or (D_herbacea_M_contig335_8945_1) or (D_herbacea_M_contig335_8949_1) or (D_herbacea_M_contig586_13057_1) or (D_herbacea_M_contig335_8948_1) or (D_herbacea_M_contig335_8946_1 and D_herbacea_M_contig586_13056_1 and D_herbacea_M_contig586_13057_1 and D_herbacea_M_contig335_8945_1) or (D_herbacea_M_contig586_13054_1) or (D_herbacea_M_contig586_13054_1 and D_herbacea_M_contig335_8948_1) or (D_herbacea_M_contig335_8947_1) or (D_herbacea_M_contig586_13055_1).
- ATP + 1D-myoinositol 5-diphosphate 1,2,3,4,6-pentakisphosphate → ADP + 3,5-bisdiphosphoinositol-1D-myo-inositol 2,3,4,6-tetrakisphosphate in the cytosol. RXN-10979, encoded by (D_herbacea_M_contig586_13057_1) or (D_herbacea_M_contig586_13054_1) or (D_herbacea_M_contig335_8946_1 and D_herbacea_M_contig335_8948_1 and D_herbacea_M_contig586_13054_1 and D_herbacea_M_contig335_8949_1 and D_herbacea_M_contig586_13056_1 and D_herbacea_M_contig586_13057_1 and D_herbacea_M_contig335_8945_1) or (D_herbacea_M_contig49_11639_1) or (D_herbacea_M_contig26_6888_1) or (D_herbacea_M_contig586_13057_1 and D_herbacea_M_contig335_8945_1) or (D_herbacea_M_contig335_8946_1 and D_herbacea_M_contig586_13056_1 and D_herbacea_M_contig586_13057_1 and D_herbacea_M_contig335_8945_1) or (D_herbacea_M_contig335_8948_1) or (D_herbacea_M_contig335_8946_1 and D_herbacea_M_contig586_13057_1 and D_herbacea_M_contig335_8945_1) or (D_herbacea_M_contig335_8945_1) or (D_herbacea_M_contig335_8949_1) or (D_herbacea_M_contig586_13054_1 and D_herbacea_M_contig335_8948_1) or (D_herbacea_M_contig335_8946_1 and D_herbacea_M_contig335_8949_1 and D_herbacea_M_contig586_13056_1 and D_herbacea_M_contig586_13057_1 and D_herbacea_M_contig335_8945_1) or (D_herbacea_M_contig335_8947_1) or (D_herbacea_M_contig586_13055_1).
- ATP + phytate + H+ → ADP + 1D-myo-inositol 3-diphosphate 1,2,4,5,6-pentakisphosphate in the cytosol. RXN-10971, encoded by (D_herbacea_M_contig586_13054_1) or (D_herbacea_M_contig586_13057_1) or (D_herbacea_M_contig14_2374_1) or (D_herbacea_M_contig180_4263_1).
- 1D-myo-inositol 3-diphosphate 1,2,4,5,6-pentakisphosphate + ATP → 3,5-bisdiphosphoinositol-1D-myo-inositol 2,3,4,6-tetrakisphosphate + ADP + H+ in the cytosol. RXN-10973, encoded by (D_herbacea_M_contig49_11639_1) or (D_herbacea_M_contig26_6888_1) or (D_herbacea_M_contig586_13057_1 and D_herbacea_M_contig335_8945_1) or (D_herbacea_M_contig586_13054_1) or (D_herbacea_M_contig335_8946_1 and D_herbacea_M_contig586_13056_1 and D_herbacea_M_contig586_13057_1 and D_herbacea_M_contig335_8945_1) or (D_herbacea_M_contig335_8948_1) or (D_herbacea_M_contig335_8946_1 and D_herbacea_M_contig335_8948_1 and D_herbacea_M_contig586_13054_1 and D_herbacea_M_contig335_8949_1 and D_herbacea_M_contig586_13056_1 and D_herbacea_M_contig586_13057_1 and D_herbacea_M_contig335_8945_1) or (D_herbacea_M_contig335_8946_1 and D_herbacea_M_contig586_13057_1 and D_herbacea_M_contig335_8945_1) or (D_herbacea_M_contig335_8945_1) or (D_herbacea_M_contig335_8949_1) or (D_herbacea_M_contig586_13057_1) or (D_herbacea_M_contig586_13054_1 and D_herbacea_M_contig335_8948_1) or (D_herbacea_M_contig335_8946_1 and D_herbacea_M_contig335_8949_1 and D_herbacea_M_contig586_13056_1 and D_herbacea_M_contig586_13057_1 and D_herbacea_M_contig335_8945_1) or (D_herbacea_M_contig335_8947_1) or (D_herbacea_M_contig586_13055_1).
- ATP + phytate → ADP + 1D-myo-inositol 1-diphosphate 2,3,4,5,6-pentakisphosphate in the cytosol. ATP:1D-myo-inositol-hexakisphosphate phosphotransferase, encoded by (D_herbacea_M_contig49_11639_1) or (D_herbacea_M_contig335_8946_1 and D_herbacea_M_contig586_13057_1 and D_herbacea_M_contig335_8945_1) or (D_herbacea_M_contig26_6888_1) or (D_herbacea_M_contig335_8945_1) or (D_herbacea_M_contig335_8949_1) or (D_herbacea_M_contig586_13057_1) or (D_herbacea_M_contig335_8948_1) or (D_herbacea_M_contig335_8946_1 and D_herbacea_M_contig586_13056_1 and D_herbacea_M_contig586_13057_1 and D_herbacea_M_contig335_8945_1) or (D_herbacea_M_contig586_13057_1 and D_herbacea_M_contig335_8945_1) or (D_herbacea_M_contig335_8946_1 and D_herbacea_M_contig335_8948_1 and D_herbacea_M_contig586_13054_1 and D_herbacea_M_contig335_8949_1 and D_herbacea_M_contig586_13056_1 and D_herbacea_M_contig586_13057_1 and D_herbacea_M_contig335_8945_1) or (D_herbacea_M_contig586_13054_1 and D_herbacea_M_contig335_8948_1) or (D_herbacea_M_contig335_8946_1 and D_herbacea_M_contig335_8949_1 and D_herbacea_M_contig586_13056_1 and D_herbacea_M_contig586_13057_1 and D_herbacea_M_contig335_8945_1) or (D_herbacea_M_contig586_13054_1) or (D_herbacea_M_contig14_2374_1) or (D_herbacea_M_contig335_8947_1) or (D_herbacea_M_contig586_13055_1).
- 1D-myo-inositol 1-diphosphate 2,3,4,5,6-pentakisphosphate + ATP → 1D-myo-inositol 1,5-bis(diphosphate) 2,3,4,6-tetrakisphosphate + ADP in the cytosol. ATP:1D-myo-inositol 1-diphosphate 2,3,4,5,6-pentakisphosphate 5-phosphotransferase, encoded by (D_herbacea_M_contig335_8946_1 and D_herbacea_M_contig335_8949_1 and D_herbacea_M_contig586_13056_1 and D_herbacea_M_contig586_13057_1 and D_herbacea_M_contig335_8945_1) or (D_herbacea_M_contig49_11639_1) or (D_herbacea_M_contig26_6888_1) or (D_herbacea_M_contig180_4263_1) or (D_herbacea_M_contig586_13057_1 and D_herbacea_M_contig335_8945_1) or (D_herbacea_M_contig335_8948_1) or (D_herbacea_M_contig335_8946_1 and D_herbacea_M_contig586_13056_1 and D_herbacea_M_contig586_13057_1 and D_herbacea_M_contig335_8945_1) or (D_herbacea_M_contig335_8946_1 and D_herbacea_M_contig335_8948_1 and D_herbacea_M_contig586_13054_1 and D_herbacea_M_contig335_8949_1 and D_herbacea_M_contig586_13056_1 and D_herbacea_M_contig586_13057_1 and D_herbacea_M_contig335_8945_1) or (D_herbacea_M_contig586_13054_1) or (D_herbacea_M_contig586_13057_1) or (D_herbacea_M_contig14_2374_1) or (D_herbacea_M_contig335_8946_1 and D_herbacea_M_contig586_13057_1 and D_herbacea_M_contig335_8945_1) or (D_herbacea_M_contig335_8945_1) or (D_herbacea_M_contig335_8949_1) or (D_herbacea_M_contig586_13054_1 and D_herbacea_M_contig335_8948_1) or (D_herbacea_M_contig335_8947_1) or (D_herbacea_M_contig586_13055_1).

Subsystem: inositol diphosphates biosynthesis